Pentose and glucuronate interconversion in Paracoccus lichenicola

Class: Carbohydrate metabolism. Proteins placed by automatic annotation (unreviewed entries).

Member: glucuronate isomerase (EC 5.3.1.12). Genes: uxaC (GIY56_09840, A0A6L6HTE3)
  D-glucuronate = D-fructuronate [RHEA:13049]
  aldehydo-D-galacturonate = keto-D-tagaturonate [RHEA:27702]
Member: mannonate dehydratase (EC 4.2.1.8). Genes: uxuA (GIY56_09850, A0A6L6HQN5)
  D-mannonate = 2-dehydro-3-deoxy-D-gluconate + H2O [RHEA:20097]
